Lipid A biosynthesis in Acetoanaerobium sticklandii DSM 519

Genome GCF_000196455.1 (Clostridia); 1 of 9 orthologous groups present.

- LpxD, UDP-3-O-[3-hydroxymyristoyl] glucosamine N-acyltransferase (COG1044; EC 2.3.1.191): CLOST_RS01970 (WP_013360589.1, 215 aa), CLOST_RS11740 (WP_013362546.1, 308 aa)
  a UDP-3-O-[(3R)-3-hydroxyacyl]-alpha-D-glucosamine + a (3R)-hydroxyacyl-[ACP] = a UDP-2-N,3-O-bis[(3R)-3-hydroxyacyl]-alpha-D-glucosamine + holo-[ACP] + H(+)
Not found in this genome: LpxA (COG1043), LpxC (COG0774), LpxB (COG0763), LpxK (COG1663), KdsA (COG2877), KdsB (COG1212), KdtA (COG1519), LpxP (COG1560)
